A KEGG organism pathway
Organism: Methanoculleus marisnigri (Prokaryotes > Archaea > Methanobacteriota > Methanoculleus)
Projected from a reference pathway through KEGG orthologs, so not all of it need apply to this organism.

Reactions
* 5-Fluoromuconolactone => 2-Maleylacetate. 5-Fluoromuconolactone + H2O <=> 2-Maleylacetate + Hydrofluoric acid (R08120, EC 3.1.1.45). Catalysed by carboxymethylenebutenolidase: Memar_0914.
* 4-Fluoromuconolactone => 2-Maleylacetate. 4-Fluoromuconolactone + H2O <=> 2-Maleylacetate + Hydrofluoric acid (R08121, EC 3.1.1.45). Catalysed by carboxymethylenebutenolidase: Memar_0914.

This pathway is Fluorobenzoate degradation - Methanoculleus marisnigri.
KEGG pathway mem00364
Class: Metabolism > Xenobiotics biodegradation and metabolism
